Organism: Oryzias javanicus. Proteins placed by automatic annotation (unreviewed entries).

Sub-pathway: dimethylallyl diphosphate from isopentenyl diphosphate
Step 1 of 1: isopentenyl-diphosphate Delta-isomerase (EC 5.3.3.2). Genes: OJAV_G00199920 (A0A3S2MGP7)
  isopentenyl diphosphate = dimethylallyl diphosphate [RHEA:23284]

Pathway: dimethylallyl diphosphate biosynthesis (isoprenoid biosynthesis) in Oryzias javanicus.
